Glycerol degradation via glycerol kinase pathway in Planococcus citreus

Class: Polyol metabolism. Proteins placed by automatic annotation (unreviewed entries).

Sub-pathway: sn-glycerol 3-phosphate from glycerol
Step 1 of 1: glycerol kinase (EC 2.7.1.30). Genes: glpK (DFR62_2267, A0A497YED7), glpK (DFR62_0674, A0A497YL98)
  glycerol + ATP = sn-glycerol 3-phosphate + ADP + H(+) [RHEA:21644]

Sub-pathway: glycerone phosphate from sn-glycerol 3-phosphate (anaerobic route)
Step 1 of 1: glycerol-3-phosphate dehydrogenase (EC 1.1.5.3). Genes: DFR62_0673 (A0A497YIY6)
  a quinone + sn-glycerol 3-phosphate = dihydroxyacetone phosphate + a quinol [RHEA:18977]
